Tryptophan metabolism in unclassified Candidatus Gastranaerophilales (metagenomic species pangenome msp_1023)
Subsystem of Gut microbiome atlas model msp_1023, a genome-scale metabolic model of unclassified Candidatus Gastranaerophilales (metagenomic species pangenome msp_1023). It holds 6 reactions.
The model file names no subsystems; reactions are grouped by the subsystem or pathway that their identifiers have in BiGG, VMH, KEGG or MetaCyc, so a group may be only a fragment of its pathway.

reaction | equation | compartment | EC | gene rule | PMID
N-Formylanthranilate amidohydrolase | H2O + Formylanthranilate <-> Formate + H+ + Anthranilate | cytosol | 3.5.1.9 | - | -
N-Formyl-L-kynurenine amidohydrolase | H2O + N-Formylkynurenine <-> Formate + H+ + L-Kynurenine | cytosol | 3.5.1.9 | - | -
Aryl-formylamine amidohydrolase | H2O + 5-Hydroxy-N-formylkynurenine <-> Formate + H+ + 5-Hydroxykynurenine | cytosol | 3.5.1.9 | - | -
Indole-3-acetaldehyde:NAD+ oxidoreductase | H2O + NAD + Indoleacetaldehyde -> NADH + 2 H+ + Indoleacetate | cytosol | 1.2.1.3 | - | -
3-Indoleacetonitrile aminohydrolase | 2 H2O + 3-Indoleacetonitrile <-> NH3 + Indoleacetate | cytosol | 3.5.5.1 | - | -
5-Hydroxyindoleacetaldehyde:NAD+ oxidoreductase | H2O + NAD + 5-Hydroxyindoleacetaldehyde -> NADH + 2 H+ + 5-Hydroxyindoleacetate | cytosol | 1.2.1.3 | - | -